One subsystem of AGORA2 Enterococcus flavescens ERR2221217, a genome-scale metabolic model of Enterococcus flavescens ERR2221217, version 2.01: 133 reactions and 214 genes (part 2 of 2).

- ATP [cytosol] + Glycylproline [extracellular space] + H2O [cytosol] => ADP [cytosol] + Glycylproline [cytosol] + H+ [cytosol] + phosphate [cytosol]. Glycyl-L-proline transport via ABC system, encoded by (ERR2221217.contigs.RAST.CDS.1578 or ERR2221217.contigs.RAST.CDS.2475 or ERR2221217.contigs.RAST.CDS.3353) or (ERR2221217.contigs.RAST.CDS.3351 or ERR2221217.contigs.RAST.CDS.2477) or (ERR2221217.contigs.RAST.CDS.3354 or ERR2221217.contigs.RAST.CDS.2476) or (ERR2221217.contigs.RAST.CDS.995 or ERR2221217.contigs.RAST.CDS.1582 or ERR2221217.contigs.RAST.CDS.1121 or ERR2221217.contigs.RAST.CDS.1755 or ERR2221217.contigs.RAST.CDS.2818 or ERR2221217.contigs.RAST.CDS.3350 or ERR2221217.contigs.RAST.CDS.1736 or ERR2221217.contigs.RAST.CDS.2480). MetaNetX MNXR27780.
- ATP [cytosol] + Glycyl-L-tyrosine [extracellular space] + H2O [cytosol] => ADP [cytosol] + Glycyl-L-tyrosine [cytosol] + H+ [cytosol] + phosphate [cytosol]. Glycyl-L-tyrosine transport via ABC system, encoded by (ERR2221217.contigs.RAST.CDS.2475 or ERR2221217.contigs.RAST.CDS.3353 or ERR2221217.contigs.RAST.CDS.1578) or (ERR2221217.contigs.RAST.CDS.2477 or ERR2221217.contigs.RAST.CDS.3351) or (ERR2221217.contigs.RAST.CDS.2476 or ERR2221217.contigs.RAST.CDS.3354) or (ERR2221217.contigs.RAST.CDS.1121 or ERR2221217.contigs.RAST.CDS.1755 or ERR2221217.contigs.RAST.CDS.1582 or ERR2221217.contigs.RAST.CDS.995 or ERR2221217.contigs.RAST.CDS.3350 or ERR2221217.contigs.RAST.CDS.2818 or ERR2221217.contigs.RAST.CDS.1736 or ERR2221217.contigs.RAST.CDS.2480). MetaNetX MNXR29611.
- H2O [extracellular space] <=> H2O [cytosol]. H2O Transport via Diffusion, no gene assigned. MetaNetX MNXR98641.
- Hydrogen sulfide [extracellular space] <=> Hydrogen sulfide [cytosol]. h2s transport (diffusion), no gene assigned. MetaNetX MNXR31666.
- ATP [cytosol] + H2O [cytosol] + Protoheme [extracellular space] => ADP [cytosol] + H+ [cytosol] + Protoheme [cytosol] + phosphate [cytosol]. Heme transport via ABC system (EC 3.6.3.41), no gene assigned. MetaNetX MNXR76153.
- ATP [cytosol] + H2O [cytosol] + Hg2+ [cytosol] => ADP [cytosol] + H+ [cytosol] + Hg2+ [extracellular space] + phosphate [cytosol]. Mercury (Hg+2) ABC transporter, encoded by ERR2221217.contigs.RAST.CDS.1176 or ERR2221217.contigs.RAST.CDS.225 or ERR2221217.contigs.RAST.CDS.3490 or ERR2221217.contigs.RAST.CDS.1864 or ERR2221217.contigs.RAST.CDS.2436 or ERR2221217.contigs.RAST.CDS.2453 or ERR2221217.contigs.RAST.CDS.1084 or ERR2221217.contigs.RAST.CDS.810 or ERR2221217.contigs.RAST.CDS.2451 or ERR2221217.contigs.RAST.CDS.92. MetaNetX MNXR2956.
- Hypoxanthine [extracellular space] <=> Hypoxanthine [cytosol]. Hypoxanthine Transport, encoded by ERR2221217.contigs.RAST.CDS.1164 or ERR2221217.contigs.RAST.CDS.1671. MetaNetX MNXR100749.
- ATP [cytosol] + H2O [cytosol] + L-isoleucine [extracellular space] => ADP [cytosol] + H+ [cytosol] + L-isoleucine [cytosol] + phosphate [cytosol]. L-isoleucine transport via ABC system, encoded by ERR2221217.contigs.RAST.CDS.1797 or ERR2221217.contigs.RAST.CDS.1801 or ERR2221217.contigs.RAST.CDS.1799 or ERR2221217.contigs.RAST.CDS.1798 or ERR2221217.contigs.RAST.CDS.1800. MetaNetX MNXR3094.
- H+ [extracellular space] + L-isoleucine [extracellular space] <=> H+ [cytosol] + L-isoleucine [cytosol]. L-isoleucine reversible transport via proton symport, encoded by ERR2221217.contigs.RAST.CDS.3277. MetaNetX MNXR3095.
- Lactose [extracellular space] + Phosphoenolpyruvate [cytosol] => Lactose 6-phosphate [cytosol] + Pyruvate [cytosol]. Lactose transport via PEP:Pyr PTS (EC 2.8.3.1), encoded by (ERR2221217.contigs.RAST.CDS.128 or ERR2221217.contigs.RAST.CDS.1423) or (ERR2221217.contigs.RAST.CDS.1424 or ERR2221217.contigs.RAST.CDS.129) or (ERR2221217.contigs.RAST.CDS.1423 or ERR2221217.contigs.RAST.CDS.128). MetaNetX MNXR3198.
- ATP [cytosol] + H2O [cytosol] + Lactose [extracellular space] => ADP [cytosol] + H+ [cytosol] + Lactose [cytosol] + phosphate [cytosol]. lactose transport via ABC system (import), encoded by unknown gene and ERR2221217.contigs.RAST.CDS.1237 and (ERR2221217.contigs.RAST.CDS.1236 or ERR2221217.contigs.RAST.CDS.1643). MetaNetX MNXR3207.
- ATP [cytosol] + H2O [cytosol] + L-leucine [extracellular space] => ADP [cytosol] + H+ [cytosol] + L-leucine [cytosol] + phosphate [cytosol]. L-leucine transport via ABC system, encoded by ERR2221217.contigs.RAST.CDS.1797 or ERR2221217.contigs.RAST.CDS.1801 or ERR2221217.contigs.RAST.CDS.1799 or ERR2221217.contigs.RAST.CDS.1798 or ERR2221217.contigs.RAST.CDS.1800. MetaNetX MNXR3222.
- H+ [extracellular space] + L-leucine [extracellular space] <=> H+ [cytosol] + L-leucine [cytosol]. L-leucine reversible transport via proton symport, encoded by ERR2221217.contigs.RAST.CDS.3277. MetaNetX MNXR3223.
- H+ [extracellular space] + L-lactate [extracellular space] <=> H+ [cytosol] + L-lactate [cytosol]. L-Lactate Reversible Transport via Proton Symport, no gene assigned. MetaNetX MNXR101277.
- ATP [cytosol] + H2O [cytosol] + Maltohexaose [extracellular space] => ADP [cytosol] + H+ [cytosol] + Maltohexaose [cytosol] + phosphate [cytosol]. maltohexaose transport via ABC system, encoded by (ERR2221217.contigs.RAST.CDS.1035 or ERR2221217.contigs.RAST.CDS.1717 or ERR2221217.contigs.RAST.CDS.1600) or (ERR2221217.contigs.RAST.CDS.59 or ERR2221217.contigs.RAST.CDS.1599 or ERR2221217.contigs.RAST.CDS.1036) or (ERR2221217.contigs.RAST.CDS.1601 or ERR2221217.contigs.RAST.CDS.1034). MetaNetX MNXR55687.
- ATP [cytosol] + H2O [cytosol] + maltotriose [extracellular space] => ADP [cytosol] + H+ [cytosol] + maltotriose [cytosol] + phosphate [cytosol]. Maltotriose transport via ABC system (EC 3.6.3), encoded by (ERR2221217.contigs.RAST.CDS.59 or ERR2221217.contigs.RAST.CDS.1036 or ERR2221217.contigs.RAST.CDS.1599) and (ERR2221217.contigs.RAST.CDS.1600 or ERR2221217.contigs.RAST.CDS.1717 or ERR2221217.contigs.RAST.CDS.1035) and unknown gene and (ERR2221217.contigs.RAST.CDS.1601 or ERR2221217.contigs.RAST.CDS.1034). MetaNetX MNXR55689.
- ATP [cytosol] + H2O [cytosol] + Maltose [extracellular space] => ADP [cytosol] + H+ [cytosol] + Maltose [cytosol] + phosphate [cytosol]. maltose transport via ABC system (EC 3.6.3.19), encoded by (ERR2221217.contigs.RAST.CDS.1615 and ERR2221217.contigs.RAST.CDS.1613 and ERR2221217.contigs.RAST.CDS.1614) or ERR2221217.contigs.RAST.CDS.3212 or ((ERR2221217.contigs.RAST.CDS.1643 or ERR2221217.contigs.RAST.CDS.1236) and ERR2221217.contigs.RAST.CDS.1237 and unknown gene) or ((ERR2221217.contigs.RAST.CDS.1035 or ERR2221217.contigs.RAST.CDS.1717 or ERR2221217.contigs.RAST.CDS.1600) and (ERR2221217.contigs.RAST.CDS.59 or ERR2221217.contigs.RAST.CDS.1599 or ERR2221217.contigs.RAST.CDS.1036) and (ERR2221217.contigs.RAST.CDS.1034 or ERR2221217.contigs.RAST.CDS.1601)). MetaNetX MNXR3403.
- Maltose [extracellular space] + Phosphoenolpyruvate [cytosol] => Maltose 6-phosphate [cytosol] + Pyruvate [cytosol]. maltose transport via PEP:Pyr PTS, encoded by ERR2221217.contigs.RAST.CDS.2607 and (ERR2221217.contigs.RAST.CDS.1356 or ERR2221217.contigs.RAST.CDS.2543 or ERR2221217.contigs.RAST.CDS.2284) and (ERR2221217.contigs.RAST.CDS.2284 or ERR2221217.contigs.RAST.CDS.2543 or ERR2221217.contigs.RAST.CDS.1356) and unknown gene. MetaNetX MNXR3404.
- ATP [cytosol] + H2O [cytosol] + mannotriose (beta-1,4) [extracellular space] => ADP [cytosol] + H+ [cytosol] + mannotriose (beta-1,4) [cytosol] + phosphate [cytosol]. mannotriose transport via ABC transporter, no gene assigned.
- D-Mannose [extracellular space] + Phosphoenolpyruvate [cytosol] => D-Mannose 6-phosphate [cytosol] + Pyruvate [cytosol]. D-mannose transport via PEP:Pyr PTS, encoded by (ERR2221217.contigs.RAST.CDS.2725 or ERR2221217.contigs.RAST.CDS.2923 or ERR2221217.contigs.RAST.CDS.3061) or ((ERR2221217.contigs.RAST.CDS.2924 or ERR2221217.contigs.RAST.CDS.3062 or ERR2221217.contigs.RAST.CDS.2726) and ERR2221217.contigs.RAST.CDS.2607 and (ERR2221217.contigs.RAST.CDS.2728 or ERR2221217.contigs.RAST.CDS.3063 or ERR2221217.contigs.RAST.CDS.1219 or ERR2221217.contigs.RAST.CDS.2727 or ERR2221217.contigs.RAST.CDS.1220 or ERR2221217.contigs.RAST.CDS.2925) and (ERR2221217.contigs.RAST.CDS.1219 or ERR2221217.contigs.RAST.CDS.2727 or ERR2221217.contigs.RAST.CDS.1220 or ERR2221217.contigs.RAST.CDS.2926) and unknown gene). MetaNetX MNXR3429.
- ATP [cytosol] + H2O [cytosol] + L-methionyl-L-alanine [extracellular space] => ADP [cytosol] + H+ [cytosol] + L-methionyl-L-alanine [cytosol] + phosphate [cytosol]. L-methionyl-L-alanine transport via ABC system, encoded by (ERR2221217.contigs.RAST.CDS.3353 or ERR2221217.contigs.RAST.CDS.2475 or ERR2221217.contigs.RAST.CDS.1578) or (ERR2221217.contigs.RAST.CDS.2477 or ERR2221217.contigs.RAST.CDS.3351) or (ERR2221217.contigs.RAST.CDS.2476 or ERR2221217.contigs.RAST.CDS.3354) or (ERR2221217.contigs.RAST.CDS.3350 or ERR2221217.contigs.RAST.CDS.2818 or ERR2221217.contigs.RAST.CDS.1582 or ERR2221217.contigs.RAST.CDS.1755 or ERR2221217.contigs.RAST.CDS.1121 or ERR2221217.contigs.RAST.CDS.995 or ERR2221217.contigs.RAST.CDS.2480 or ERR2221217.contigs.RAST.CDS.1736). MetaNetX MNXR79907.
- ATP [cytosol] + H2O [cytosol] + D-Methionine [extracellular space] => ADP [cytosol] + H+ [cytosol] + D-Methionine [cytosol] + phosphate [cytosol]. D-methionine transport via ABC system, encoded by unknown gene and (ERR2221217.contigs.RAST.CDS.3260 or ERR2221217.contigs.RAST.CDS.2627 or ERR2221217.contigs.RAST.CDS.1430 or ERR2221217.contigs.RAST.CDS.2509) and (ERR2221217.contigs.RAST.CDS.2508 or ERR2221217.contigs.RAST.CDS.3259 or ERR2221217.contigs.RAST.CDS.1750 or ERR2221217.contigs.RAST.CDS.1432 or ERR2221217.contigs.RAST.CDS.1583 or ERR2221217.contigs.RAST.CDS.3321 or ERR2221217.contigs.RAST.CDS.2626). MetaNetX MNXR3489.
- ATP [cytosol] + H2O [cytosol] + L-Methionine Sulfoxide [extracellular space] => ADP [cytosol] + H+ [cytosol] + L-Methionine Sulfoxide [cytosol] + phosphate [cytosol]. L-methionine S-oxide transport via ABC system, encoded by (ERR2221217.contigs.RAST.CDS.1430 or ERR2221217.contigs.RAST.CDS.2509 or ERR2221217.contigs.RAST.CDS.2627 or ERR2221217.contigs.RAST.CDS.3260) and unknown gene and (ERR2221217.contigs.RAST.CDS.3259 or ERR2221217.contigs.RAST.CDS.1750 or ERR2221217.contigs.RAST.CDS.2508 or ERR2221217.contigs.RAST.CDS.3321 or ERR2221217.contigs.RAST.CDS.2626 or ERR2221217.contigs.RAST.CDS.1583 or ERR2221217.contigs.RAST.CDS.1432). MetaNetX MNXR3496.
- ATP [cytosol] + H2O [cytosol] + L-methionine-R-sulfoxide [extracellular space] => ADP [cytosol] + H+ [cytosol] + L-methionine-R-sulfoxide [cytosol] + phosphate [cytosol]. L-methionine R-oxide transport via ABC system, encoded by (ERR2221217.contigs.RAST.CDS.1583 or ERR2221217.contigs.RAST.CDS.1432 or ERR2221217.contigs.RAST.CDS.3321 or ERR2221217.contigs.RAST.CDS.2626 or ERR2221217.contigs.RAST.CDS.1750 or ERR2221217.contigs.RAST.CDS.3259 or ERR2221217.contigs.RAST.CDS.2508) and (ERR2221217.contigs.RAST.CDS.3260 or ERR2221217.contigs.RAST.CDS.2627 or ERR2221217.contigs.RAST.CDS.2509 or ERR2221217.contigs.RAST.CDS.1430) and unknown gene. MetaNetX MNXR27805.
- ATP [cytosol] + H2O [cytosol] + L-methionine [extracellular space] => ADP [cytosol] + H+ [cytosol] + L-methionine [cytosol] + phosphate [cytosol]. L-methionine transport via ABC system, encoded by (ERR2221217.contigs.RAST.CDS.2626 or ERR2221217.contigs.RAST.CDS.3321 or ERR2221217.contigs.RAST.CDS.1583 or ERR2221217.contigs.RAST.CDS.1432 or ERR2221217.contigs.RAST.CDS.3259 or ERR2221217.contigs.RAST.CDS.1750 or ERR2221217.contigs.RAST.CDS.2508) and unknown gene and (ERR2221217.contigs.RAST.CDS.3260 or ERR2221217.contigs.RAST.CDS.1430 or ERR2221217.contigs.RAST.CDS.2509 or ERR2221217.contigs.RAST.CDS.2627). MetaNetX MNXR3503.
- ATP [cytosol] + H2O [cytosol] + magnesium [extracellular space] => ADP [cytosol] + H+ [cytosol] + magnesium [cytosol] + phosphate [cytosol]. magnesium transport via ABC system (EC 3.6.3.2), no gene assigned. MetaNetX MNXR3513.
- D-Mannitol [extracellular space] + Phosphoenolpyruvate [cytosol] => D-Mannitol 1-phosphate [cytosol] + Pyruvate [cytosol]. mannitol transport via PEP:Pyr PTS, encoded by unknown gene and (ERR2221217.contigs.RAST.CDS.530 or ERR2221217.contigs.RAST.CDS.533) and ERR2221217.contigs.RAST.CDS.2607 and (ERR2221217.contigs.RAST.CDS.1725 or ERR2221217.contigs.RAST.CDS.1680 or ERR2221217.contigs.RAST.CDS.529 or ERR2221217.contigs.RAST.CDS.531) and (ERR2221217.contigs.RAST.CDS.533 or ERR2221217.contigs.RAST.CDS.530). MetaNetX MNXR38088.
- ATP [cytosol] + H2O [cytosol] + Mn2+ [extracellular space] => ADP [cytosol] + H+ [cytosol] + Mn2+ [cytosol] + phosphate [cytosol]. manganese transport via ABC system (EC 3.6.3.35), encoded by unknown gene and ERR2221217.contigs.RAST.CDS.1595 and ERR2221217.contigs.RAST.CDS.1596 and unknown gene. MetaNetX MNXR19986.
- H+ [extracellular space] + Mn2+ [extracellular space] => H+ [cytosol] + Mn2+ [cytosol]. manganese transport in via proton symport, encoded by ERR2221217.contigs.RAST.CDS.1449 or ERR2221217.contigs.RAST.CDS.91. MetaNetX MNXR69476.
- H+ [cytosol] + Nicotinate [cytosol] <=> H+ [extracellular space] + Nicotinate [extracellular space]. Nicotinic acid transport by proton symport reversible, no gene assigned.
- H+ [extracellular space] + Sodium [cytosol] <=> H+ [cytosol] + Sodium [extracellular space]. Sodium Proton Antiporter (H:Na Is 1:1), encoded by (ERR2221217.contigs.RAST.CDS.2126 or ERR2221217.contigs.RAST.CDS.1768) or ((ERR2221217.contigs.RAST.CDS.2126 or ERR2221217.contigs.RAST.CDS.1768) and unknown gene). MetaNetX MNXR101803.
- Ammonium [extracellular space] <=> Ammonium [cytosol]. Transport of Ammonium ion (EC 3.2.1.18), no gene assigned. MetaNetX MNXR82602.
- H+ [extracellular space] + Nitrite [extracellular space] <=> H+ [cytosol] + Nitrite [cytosol]. nitrite transport in via proton symport, reversible, encoded by ERR2221217.contigs.RAST.CDS.3325. MetaNetX MNXR101984.
- O2 [extracellular space] => O2 [cytosol]. O2 transport in via diffusion, no gene assigned.
- H+ [extracellular space] + octadecanoate (n-C18:0) [extracellular space] => H+ [cytosol] + octadecanoate (n-C18:0) [cytosol]. Octadecanoate transport via proton symport, no gene assigned. MetaNetX MNXR3943.
- ATP [cytosol] + H2O [cytosol] + Lead [cytosol] => ADP [cytosol] + H+ [cytosol] + Lead [extracellular space] + phosphate [cytosol]. Lead (Pb+2) ABC transporter, encoded by ERR2221217.contigs.RAST.CDS.1864 or ERR2221217.contigs.RAST.CDS.2436 or ERR2221217.contigs.RAST.CDS.2453 or ERR2221217.contigs.RAST.CDS.1084 or ERR2221217.contigs.RAST.CDS.810 or ERR2221217.contigs.RAST.CDS.2451 or ERR2221217.contigs.RAST.CDS.92 or ERR2221217.contigs.RAST.CDS.1176 or ERR2221217.contigs.RAST.CDS.225 or ERR2221217.contigs.RAST.CDS.3490. MetaNetX MNXR94339.
- H+ [extracellular space] + L-phenylalanine [extracellular space] <=> H+ [cytosol] + L-phenylalanine [cytosol]. L-phenylalanine reversible transport via proton symport, no gene assigned. MetaNetX MNXR29122.
- ATP [cytosol] + H2O [cytosol] + phosphate [extracellular space] => ADP [cytosol] + H+ [cytosol] + 2 phosphate [cytosol]. phosphate transport via ABC system (EC 3.6.3.27), encoded by ERR2221217.contigs.RAST.CDS.2707 and (ERR2221217.contigs.RAST.CDS.2706 or ERR2221217.contigs.RAST.CDS.2705) and ERR2221217.contigs.RAST.CDS.2708 and (ERR2221217.contigs.RAST.CDS.2709 or ERR2221217.contigs.RAST.CDS.1088). MetaNetX MNXR4293.
- H+ [extracellular space] + phosphate [extracellular space] <=> H+ [cytosol] + phosphate [cytosol]. Transport of Orthophosphate (EC 3.2.1.18), encoded by ERR2221217.contigs.RAST.CDS.2411. MetaNetX MNXR4295.
- Sodium [extracellular space] + (R)-Pantothenate [extracellular space] => Sodium [cytosol] + (R)-Pantothenate [cytosol]. Pantothenate sodium symporter, no gene assigned. MetaNetX MNXR103054.
- H+ [cytosol] + Diphosphate [cytosol] => H+ [extracellular space] + Diphosphate [extracellular space]. Diphosphate export via proton symport, encoded by ERR2221217.contigs.RAST.CDS.2411. MetaNetX MNXR29077.
- ATP [cytosol] + H2O [cytosol] + L-proline [extracellular space] => ADP [cytosol] + H+ [cytosol] + phosphate [cytosol] + L-proline [cytosol]. L-proline transport via ABC system, encoded by ERR2221217.contigs.RAST.CDS.945 or ERR2221217.contigs.RAST.CDS.944. MetaNetX MNXR4453.
- ATP [cytosol] + H2O [cytosol] + Putrescine [extracellular space] => ADP [cytosol] + H+ [cytosol] + phosphate [cytosol] + Putrescine [cytosol]. Putrescine-ABC transport (EC 3.6.3.31), encoded by unknown gene and (ERR2221217.contigs.RAST.CDS.1743 or ERR2221217.contigs.RAST.CDS.1248) and unknown genes and (ERR2221217.contigs.RAST.CDS.58 or ERR2221217.contigs.RAST.CDS.1251) and ERR2221217.contigs.RAST.CDS.1249 and ERR2221217.contigs.RAST.CDS.1250. MetaNetX MNXR29076.
- ATP [cytosol] + H2O [cytosol] + Ubiquinone-8 [extracellular space] => ADP [cytosol] + H+ [cytosol] + phosphate [cytosol] + Ubiquinone-8 [cytosol]. Ubiquinone-8 uptake via ABC transporter, no gene assigned.
- H+ [extracellular space] + Riboflavin [extracellular space] <=> H+ [cytosol] + Riboflavin [cytosol]. riboflavin transport in via proton symport reversible, encoded by ERR2221217.contigs.RAST.CDS.2009. MetaNetX MNXR4624.
- H+ [extracellular space] + L-Rhamnose [extracellular space] <=> H+ [cytosol] + L-Rhamnose [cytosol]. L-rhamnose transport via proton symport, no gene assigned. MetaNetX MNXR4632.
- Phosphoenolpyruvate [cytosol] + Salicin [extracellular space] => Pyruvate [cytosol] + Salicin 6-phosphate [cytosol]. salicin transport via PEP:Pyr PTS, encoded by (ERR2221217.contigs.RAST.CDS.1287 or ERR2221217.contigs.RAST.CDS.2939 or ERR2221217.contigs.RAST.CDS.2773 or ERR2221217.contigs.RAST.CDS.1656 or ERR2221217.contigs.RAST.CDS.998 or ERR2221217.contigs.RAST.CDS.694 or ERR2221217.contigs.RAST.CDS.2815 or ERR2221217.contigs.RAST.CDS.1326 or ERR2221217.contigs.RAST.CDS.2665) and ERR2221217.contigs.RAST.CDS.2607 and (ERR2221217.contigs.RAST.CDS.2665 or ERR2221217.contigs.RAST.CDS.1326 or ERR2221217.contigs.RAST.CDS.694 or ERR2221217.contigs.RAST.CDS.2815 or ERR2221217.contigs.RAST.CDS.1656 or ERR2221217.contigs.RAST.CDS.998 or ERR2221217.contigs.RAST.CDS.2773 or ERR2221217.contigs.RAST.CDS.2939 or ERR2221217.contigs.RAST.CDS.1287) and unknown gene and (ERR2221217.contigs.RAST.CDS.2815 or ERR2221217.contigs.RAST.CDS.694 or ERR2221217.contigs.RAST.CDS.2665 or ERR2221217.contigs.RAST.CDS.1326 or ERR2221217.contigs.RAST.CDS.998 or ERR2221217.contigs.RAST.CDS.2773 or ERR2221217.contigs.RAST.CDS.1656 or ERR2221217.contigs.RAST.CDS.2939 or ERR2221217.contigs.RAST.CDS.1287). MetaNetX MNXR55898.
- Phosphoenolpyruvate [cytosol] + D-glucitol [extracellular space] => Pyruvate [cytosol] + D-Sorbitol 6-phosphate [cytosol]. D sorbitol transport via PEPPyr PTS, encoded by ERR2221217.contigs.RAST.CDS.235 and unknown genes and ERR2221217.contigs.RAST.CDS.2607. MetaNetX MNXR4785.
- H+ [extracellular space] + L-serine [extracellular space] <=> H+ [cytosol] + L-serine [cytosol]. L-serine reversible transport via proton symport, no gene assigned. MetaNetX MNXR104352.
- ATP [cytosol] + H2O [cytosol] + Siroheme [extracellular space] => ADP [cytosol] + H+ [cytosol] + phosphate [cytosol] + Siroheme [cytosol]. Siroheme transport via ABC system, no gene assigned.
- H+ [extracellular space] + sulfate [extracellular space] <=> H+ [cytosol] + sulfate [cytosol]. sulfate transport in via proton symport, no gene assigned. MetaNetX MNXR4870.
- ATP [cytosol] + H2O [cytosol] + Spermidine [extracellular space] => ADP [cytosol] + H+ [cytosol] + phosphate [cytosol] + Spermidine [cytosol]. spermidine transport via ABC system (EC 3.6.3.31), encoded by unknown genes and (ERR2221217.contigs.RAST.CDS.1743 or ERR2221217.contigs.RAST.CDS.1248) and ERR2221217.contigs.RAST.CDS.1250 and unknown gene and ERR2221217.contigs.RAST.CDS.1249 and (ERR2221217.contigs.RAST.CDS.1251 or ERR2221217.contigs.RAST.CDS.58). MetaNetX MNXR29075.
- ATP [cytosol] + H2O [cytosol] + Stachyose [extracellular space] => ADP [cytosol] + H+ [cytosol] + phosphate [cytosol] + Stachyose [cytosol]. stachyose transport via ABC system (import), no gene assigned.
- H+ [extracellular space] + Succinate [extracellular space] <=> H+ [cytosol] + Succinate [cytosol]. succinate transport via proton symport, no gene assigned. MetaNetX MNXR4949.
- Phosphoenolpyruvate [cytosol] + Sucrose [extracellular space] => Pyruvate [cytosol] + Sucrose 6-phosphate [cytosol]. sucrose transport via PEP:Pyr PTS (EC 2.7.1.69), encoded by (ERR2221217.contigs.RAST.CDS.3254 or ERR2221217.contigs.RAST.CDS.1669 or ERR2221217.contigs.RAST.CDS.3253) and ERR2221217.contigs.RAST.CDS.2607 and (ERR2221217.contigs.RAST.CDS.3253 or ERR2221217.contigs.RAST.CDS.3254 or ERR2221217.contigs.RAST.CDS.1669) and unknown gene. MetaNetX MNXR4963.
- ATP [cytosol] + H2O [cytosol] + Taurine [extracellular space] => ADP [cytosol] + H+ [cytosol] + phosphate [cytosol] + Taurine [cytosol]. taurine transport via ABC system (EC 3.6.3.36), encoded by ERR2221217.contigs.RAST.CDS.1660. MetaNetX MNXR4988.
- ATP [cytosol] + H2O [cytosol] + Thiamin [extracellular space] => ADP [cytosol] + H+ [cytosol] + phosphate [cytosol] + Thiamin [cytosol]. thiamine transport via ABC system, encoded by ERR2221217.contigs.RAST.CDS.2267 and ERR2221217.contigs.RAST.CDS.2266 and ERR2221217.contigs.RAST.CDS.2269. MetaNetX MNXR5051.
- Phosphoenolpyruvate [cytosol] + Trehalose [extracellular space] => Pyruvate [cytosol] + alpha,alpha-Trehalose 6-phosphate [cytosol]. trehalose transport via PEP:Pyr PTS (EC 2.7.1.69), encoded by unknown gene and ERR2221217.contigs.RAST.CDS.615 and ERR2221217.contigs.RAST.CDS.615 and ERR2221217.contigs.RAST.CDS.2607. MetaNetX MNXR5126.
- H+ [extracellular space] + tetradecanoate (n-C14:0) [extracellular space] => H+ [cytosol] + tetradecanoate (n-C14:0) [cytosol]. Tetradecanoate transport via proton symport, no gene assigned. MetaNetX MNXR5159.
- H+ [extracellular space] + L-tyrosine [extracellular space] <=> H+ [cytosol] + L-tyrosine [cytosol]. L-tyrosine reversible transport via proton symport, no gene assigned. MetaNetX MNXR5180.
- H+ [extracellular space] + uracil [extracellular space] => H+ [cytosol] + uracil [cytosol]. uracil transport in via proton symport, encoded by ERR2221217.contigs.RAST.CDS.1937.
- Urea [extracellular space] <=> Urea [cytosol]. Urea Transport via Facilitate Diffusion, encoded by ERR2221217.contigs.RAST.CDS.1985. MetaNetX MNXR105156.
- ATP [cytosol] + H2O [cytosol] + L-valine [extracellular space] => ADP [cytosol] + H+ [cytosol] + phosphate [cytosol] + L-valine [cytosol]. L-valine transport via ABC system, encoded by ERR2221217.contigs.RAST.CDS.1797 or ERR2221217.contigs.RAST.CDS.1801 or ERR2221217.contigs.RAST.CDS.1799 or ERR2221217.contigs.RAST.CDS.1798 or ERR2221217.contigs.RAST.CDS.1800. MetaNetX MNXR5322.
- H+ [extracellular space] + L-valine [extracellular space] <=> H+ [cytosol] + L-valine [cytosol]. L-valine reversible transport via proton symport, encoded by ERR2221217.contigs.RAST.CDS.3277. MetaNetX MNXR5323.
- H+ [extracellular space] + Xanthine [extracellular space] => H+ [cytosol] + Xanthine [cytosol]. xanthine transport in via proton symport, encoded by ERR2221217.contigs.RAST.CDS.2335 or ERR2221217.contigs.RAST.CDS.1304.
- aldehydo-D-xylose [extracellular space] <=> aldehydo-D-xylose [cytosol]. D-Xylose Reversible Transport, encoded by ERR2221217.contigs.RAST.CDS.661. MetaNetX MNXR105270.
- ATP [cytosol] + H2O [cytosol] + Zinc [extracellular space] => ADP [cytosol] + H+ [cytosol] + phosphate [cytosol] + Zinc [cytosol]. zinc transport via ABC system (EC 3.6.3.5), encoded by ERR2221217.contigs.RAST.CDS.516 and ERR2221217.contigs.RAST.CDS.517 and ERR2221217.contigs.RAST.CDS.515. MetaNetX MNXR5385.
- L-glutamate [extracellular space] + Sodium [extracellular space] => L-glutamate [cytosol] + Sodium [cytosol]. Major Facilitator (Mfs) Tcdb:2.A.18.6.3, encoded by ERR2221217.contigs.RAST.CDS.1761.
- L-arginine [extracellular space] + Ornithine [cytosol] <=> L-arginine [cytosol] + Ornithine [extracellular space]. Y+Lat2 Utilized Transport, encoded by ERR2221217.contigs.RAST.CDS.65. MetaNetX MNXR30738.
- Chloride [extracellular space] <=> Chloride [cytosol]. Major Facilitator(MFS) TCDB:2.A.1.14.6, encoded by ERR2221217.contigs.RAST.CDS.2175. MetaNetX MNXR1218.
- ATP [cytosol] + Cu2+ [extracellular space] + H2O [cytosol] => ADP [cytosol] + Cu2+ [cytosol] + H+ [cytosol] + phosphate [cytosol]. Copper transport via ABC system (EC 3.6.3.4), encoded by ERR2221217.contigs.RAST.CDS.92 or ERR2221217.contigs.RAST.CDS.2451 or ERR2221217.contigs.RAST.CDS.810 or ERR2221217.contigs.RAST.CDS.2453 or ERR2221217.contigs.RAST.CDS.1084 or ERR2221217.contigs.RAST.CDS.2436 or ERR2221217.contigs.RAST.CDS.1864 or ERR2221217.contigs.RAST.CDS.3490 or ERR2221217.contigs.RAST.CDS.225 or ERR2221217.contigs.RAST.CDS.115 or ERR2221217.contigs.RAST.CDS.1176. MetaNetX MNXR19990.
- ATP [cytosol] + Cu2+ [cytosol] + H2O [cytosol] => ADP [cytosol] + Cu2+ [extracellular space] + H+ [cytosol] + phosphate [cytosol]. Copper export via ATPase (EC 3.6.3, 3.6.3.4), encoded by ERR2221217.contigs.RAST.CDS.3490 or ERR2221217.contigs.RAST.CDS.225 or ERR2221217.contigs.RAST.CDS.115 or ERR2221217.contigs.RAST.CDS.1176 or ERR2221217.contigs.RAST.CDS.92 or ERR2221217.contigs.RAST.CDS.2451 or ERR2221217.contigs.RAST.CDS.810 or ERR2221217.contigs.RAST.CDS.2453 or ERR2221217.contigs.RAST.CDS.1084 or ERR2221217.contigs.RAST.CDS.2436 or ERR2221217.contigs.RAST.CDS.1864. MetaNetX MNXR19990.
- ATP [cytosol] + H2O [cytosol] + potassium [extracellular space] => ADP [cytosol] + H+ [extracellular space] + potassium [cytosol] + phosphate [cytosol]. H+/K+ Gastric/Non-Gastric P-ATPase And ABC ATPase (EC 3.6.3.10, 3.6.3.12), encoded by ERR2221217.contigs.RAST.CDS.2836 or ERR2221217.contigs.RAST.CDS.2837 or ERR2221217.contigs.RAST.CDS.2835. MetaNetX MNXR100657.
- potassium [extracellular space] <=> potassium [cytosol]. potassium transport via uniport reversible (facilitated diffusion), no gene assigned. MetaNetX MNXR3189.
- H+ [extracellular space] + potassium [cytosol] => H+ [cytosol] + potassium [extracellular space]. potassium proton antiporter irreversible, encoded by (ERR2221217.contigs.RAST.CDS.2535 or ERR2221217.contigs.RAST.CDS.1549) or ERR2221217.contigs.RAST.CDS.2112.

Subsystem: Transport, extracellular